Cellular respiration > tricarboxylic acid cycle > 2-oxoglutarate dehydrogenase complex
Amborella trichopoda, MapMan bin assignment (PLAZA 5.0)

Identifier: 2.3.4
Parent bin: Cellular respiration > tricarboxylic acid cycle
Child terms with annotated genes: Cellular respiration > tricarboxylic acid cycle > 2-oxoglutarate dehydrogenase complex > component E1 (1); Cellular respiration > tricarboxylic acid cycle > 2-oxoglutarate dehydrogenase complex > component E2 (1); Cellular respiration > tricarboxylic acid cycle > 2-oxoglutarate dehydrogenase complex > dihydrolipoamide dehydrogenase component E3 (2)

Cellular respiration > tricarboxylic acid cycle > 2-oxoglutarate dehydrogenase complex > component E1 (1):
- ATR0222G011

Cellular respiration > tricarboxylic acid cycle > 2-oxoglutarate dehydrogenase complex > component E2 (1):
ATR0210G016

Cellular respiration > tricarboxylic acid cycle > 2-oxoglutarate dehydrogenase complex > dihydrolipoamide dehydrogenase component E3 (2):
ATR0749G054, ATR0585G044
